GMP biosynthesis in Neomonachus schauinslandi

Class: Purine metabolism. Proteins placed by automatic annotation (unreviewed entries).

Sub-pathway: GMP from XMP (L-Gln route)
Step 1 of 1: GMP synthase (glutamine-hydrolyzing) (EC 6.3.5.2). Genes: GMPS (A0A2Y9I314)
  XMP + L-glutamine + ATP + H2O = GMP + L-glutamate + AMP + diphosphate + 2 H(+) [RHEA:11680]
